AGORA2 Bacteroides caccae ERR1022460: genome-scale metabolic model of Bacteroides caccae ERR1022460 (version 2.01)
AGORA2 reconstructs the metabolism of human-associated microbes: drafts from KBase/ModelSEED refined with the DEMETER pipeline (Heinken et al. 2023, PMID 36658342).

The model has 1407 reactions, 1250 metabolites and 669 genes. Metabolites by compartment: cytosol 908, extracellular space 171, periplasm 171.

Subsystems (reactions, genes):
- Transport, periplasmatic: 301, 0
- Exchange/demand reaction: 181, 110
- Glycerophospholipid metabolism: 112, 16
- Fatty acid synthesis: 110, 12
- Nucleotide interconversion: 56, 33
- Cell wall biosynthesis: 39, 21
- Lipopolysaccharide biosynthesis: 30, 13
- Glycolysis/gluconeogenesis: 24, 27
- Folate metabolism: 23, 20
- Valine, leucine, and isoleucine metabolism: 22, 13
- Aminosugar metabolism: 22, 32
- Pentose phosphate pathway: 20, 19
- Arginine and proline metabolism: 19, 16
- Peptide metabolism: 18, 4
- Ubiquinone and other terpenoid-quinone biosynthesis: 18, 6
- Starch and sucrose metabolism: 17, 21
- Citric acid cycle: 16, 17
- Methionine and cysteine metabolism: 16, 17
- Glycine, serine, alanine, and threonine metabolism: 16, 20
- Fructose and mannose metabolism: 16, 21
- NAD metabolism: 15, 12
- O-glycan degradation: 15, 0
- Vitamin B6 metabolism: 13, 8
- Pentose and glucuronate interconversions: 13, 11
- Pyruvate metabolism: 13, 13
- Plant polysaccharide degradation: 13, 6
- Terpenoid backbone biosynthesis: 13, 8
- Purine synthesis: 12, 12
- Vitamin B2 metabolism: 12, 11
- Pyrimidine synthesis: 12, 19
- Phenylalanine metabolism: 12, 12
- Histidine metabolism: 11, 10
- Reactions with no subsystem: 11, 3
- CoA synthesis: 10, 8
- Purine catabolism: 9, 11
- Alanine and aspartate metabolism: 9, 11
- Pyrimidine catabolism: 9, 7
- Glutamate metabolism: 9, 13
- Tryptophan metabolism: 8, 7
- Lysine metabolism: 7, 5
- Vitamin B12 metabolism: 7, 1
- Thiamine metabolism: 7, 8
- Chondroitin sulfate degradation: 7, 0
- Propanoate metabolism: 6, 11
- Galactose metabolism: 6, 33
- Inositol phosphate metabolism: 5, 4
- Urea cycle: 4, 2
- Nucleotide salvage pathway: 4, 3
- Biotin metabolism: 4, 9
- Cholesterol metabolism: 4, 3
- Drug metabolism: 4, 0
- Unassigned: 4, 9
- Sulfur metabolism: 4, 4
- Fatty acid oxidation: 3, 6
- Butanoate metabolism: 3, 5
- Hyaluronan metabolism: 3, 0
- Tyrosine metabolism: 3, 7
- Glutathione metabolism: 2, 4
- Heme synthesis: 2, 2
- Nucleotide sugar metabolism: 2, 5
- Heparan sulfate degradation: 2, 0
- Glyoxylate and dicarboxylate metabolism: 2, 3
- Oxidative phosphorylation: 2, 0
- Others: 2, 3
- ROS detoxification: 2, 6
- Aminobenzoate degradation: 1, 3
- Phosphonate and phosphinate metabolism: 1, 1
- Beta-alanine metabolism: 1, 1
- Benzoate degradation: 1, 2
- tRNA Charging: 1, 1
- Tetrahydrobiopterin metabolism: 1, 1
- Miscellaneous: 1, 1
- Squalene and cholesterol synthesis: 1, 2
- Aminophosphonate metabolism: 1, 1
- Transport, extracellular: 1, 0
- Lipoate metabolism: 1, 1